Organism: Eucalyptus grandis
Source: PlantRegMap
Method: promoter scan with the factor's binding motif, no further support

Genes with the motif in their promoter (763):
Eucgr.A00021, Eucgr.A00203, Eucgr.A00280, Eucgr.A00393, Eucgr.A00476, Eucgr.A00482, Eucgr.A00601, Eucgr.A00602, Eucgr.A00604, Eucgr.A00611, Eucgr.A00691, Eucgr.A00824, Eucgr.A00918, Eucgr.A00920, Eucgr.A00995, Eucgr.A01006, Eucgr.A01018, Eucgr.A01139, Eucgr.A01155, Eucgr.A01233, Eucgr.A01341, Eucgr.A01347, Eucgr.A01467, Eucgr.A01477, Eucgr.A01481,
Eucgr.A01482, Eucgr.A01564, Eucgr.A01567, Eucgr.A01617, Eucgr.A01665, Eucgr.A01716, Eucgr.A01732, Eucgr.A01851, Eucgr.A01872, Eucgr.A01917, Eucgr.A02014, Eucgr.A02098, Eucgr.A02108, Eucgr.A02145, Eucgr.A02234, Eucgr.A02308, Eucgr.A02310, Eucgr.A02424, Eucgr.A02469, Eucgr.A02565, Eucgr.A02576, Eucgr.A02652, Eucgr.A02658, Eucgr.A02898, Eucgr.B00057,
Eucgr.B00098, Eucgr.B00141, Eucgr.B00202, Eucgr.B00208, Eucgr.B00214, Eucgr.B00225, Eucgr.B00238, Eucgr.B00246, Eucgr.B00289, Eucgr.B00303, Eucgr.B00340, Eucgr.B00437, Eucgr.B00460, Eucgr.B00476, Eucgr.B00530, Eucgr.B00563, Eucgr.B00655, Eucgr.B00737, Eucgr.B00745, Eucgr.B00747, Eucgr.B00755, Eucgr.B00797, Eucgr.B00858, Eucgr.B01065, Eucgr.B01116,
Eucgr.B01127, Eucgr.B01241, Eucgr.B01345, Eucgr.B01349, Eucgr.B01350, Eucgr.B01351, Eucgr.B01352, Eucgr.B01353, Eucgr.B01404, Eucgr.B01444, Eucgr.B01502, Eucgr.B01535, Eucgr.B01577, Eucgr.B01720, Eucgr.B01777, Eucgr.B01804, Eucgr.B01805, Eucgr.B01983, Eucgr.B01987, Eucgr.B02093, Eucgr.B02120, Eucgr.B02159, Eucgr.B02247, Eucgr.B02346, Eucgr.B02371,
Eucgr.B02381, Eucgr.B02395, Eucgr.B02396, Eucgr.B02399, Eucgr.B02473, Eucgr.B02486, Eucgr.B02488, Eucgr.B02564, Eucgr.B02572, Eucgr.B02761, Eucgr.B02788, Eucgr.B02870, Eucgr.B02903, Eucgr.B02907, Eucgr.B02927, Eucgr.B03042, Eucgr.B03211, Eucgr.B03213, Eucgr.B03220, Eucgr.B03226, Eucgr.B03227, Eucgr.B03428, Eucgr.B03521, Eucgr.B03540, Eucgr.B03621,
Eucgr.B03634, Eucgr.B03649, Eucgr.B03874, Eucgr.B03906, Eucgr.B03945, Eucgr.B03954, Eucgr.C00020, Eucgr.C00084, Eucgr.C00085, Eucgr.C00132, Eucgr.C00133, Eucgr.C00134, Eucgr.C00135, Eucgr.C00155, Eucgr.C00214, Eucgr.C00216, Eucgr.C00257, Eucgr.C00344, Eucgr.C00454, Eucgr.C00492, Eucgr.C00550, Eucgr.C00560, Eucgr.C00666, Eucgr.C00790, Eucgr.C00802,
Eucgr.C00848, Eucgr.C00924, Eucgr.C00959, Eucgr.C01058, Eucgr.C01059, Eucgr.C01088, Eucgr.C01217, Eucgr.C01243, Eucgr.C01250, Eucgr.C01254, Eucgr.C01282, Eucgr.C01285, Eucgr.C01319, Eucgr.C01520, Eucgr.C01607, Eucgr.C01618, Eucgr.C01652, Eucgr.C01806, Eucgr.C02004, Eucgr.C02011, Eucgr.C02108, Eucgr.C02140, Eucgr.C02163, Eucgr.C02209, Eucgr.C02251,
Eucgr.C02326, Eucgr.C02450, Eucgr.C02453, Eucgr.C02457, Eucgr.C02513, Eucgr.C02517, Eucgr.C02526, Eucgr.C02612, Eucgr.C02621, Eucgr.C02624, Eucgr.C02629, Eucgr.C02955, Eucgr.C02973, Eucgr.C02985, Eucgr.C03023, Eucgr.C03088, Eucgr.C03108, Eucgr.C03133, Eucgr.C03236, Eucgr.C03284, Eucgr.C03374, Eucgr.C03539, Eucgr.C03608, Eucgr.C03613, Eucgr.C03673,
Eucgr.C03784, Eucgr.C03932, Eucgr.C03936, Eucgr.C03979, Eucgr.C04049, Eucgr.C04107, Eucgr.C04149, Eucgr.C04197, Eucgr.C04217, Eucgr.C04240, Eucgr.C04257, Eucgr.C04322, Eucgr.D00208, Eucgr.D00214, Eucgr.D00243, Eucgr.D00346, Eucgr.D00580, Eucgr.D00644, Eucgr.D00645, Eucgr.D00713, Eucgr.D00720, Eucgr.D00752, Eucgr.D00755, Eucgr.D00784, Eucgr.D00791,
Eucgr.D00842, Eucgr.D00843, Eucgr.D01000, Eucgr.D01050, Eucgr.D01192, Eucgr.D01235, Eucgr.D01296, Eucgr.D01303, Eucgr.D01323, Eucgr.D01376, Eucgr.D01393, Eucgr.D01402, Eucgr.D01411, Eucgr.D01412, Eucgr.D01416, Eucgr.D01417, Eucgr.D01524, Eucgr.D01705, Eucgr.D01706, Eucgr.D01727, Eucgr.D01759, Eucgr.D01882, Eucgr.D02016, Eucgr.D02103, Eucgr.D02123,
Eucgr.D02220, Eucgr.D02325, Eucgr.D02359, Eucgr.D02373, Eucgr.D02422, Eucgr.D02509, Eucgr.D02606, Eucgr.E00001, Eucgr.E00003, Eucgr.E00014, Eucgr.E00026, Eucgr.E00029, Eucgr.E00059, Eucgr.E00062, Eucgr.E00079, Eucgr.E00098, Eucgr.E00208, Eucgr.E00305, Eucgr.E00337, Eucgr.E00348, Eucgr.E00527, Eucgr.E00562, Eucgr.E00569, Eucgr.E00586, Eucgr.E00591,
Eucgr.E00615, Eucgr.E00759, Eucgr.E00980, Eucgr.E01029, Eucgr.E01147, Eucgr.E01205, Eucgr.E01216, Eucgr.E01340, Eucgr.E01454, Eucgr.E01589, Eucgr.E01731, Eucgr.E01787, Eucgr.E01788, Eucgr.E01807, Eucgr.E01820, Eucgr.E02024, Eucgr.E02401, Eucgr.E02473, Eucgr.E02486, Eucgr.E02503, Eucgr.E02541, Eucgr.E02629, Eucgr.E02633, Eucgr.E02706, Eucgr.E02750,
Eucgr.E02751, Eucgr.E02819, Eucgr.E02828, Eucgr.E02830, Eucgr.E02832, Eucgr.E02834, Eucgr.E02835, Eucgr.E02857, Eucgr.E02951, Eucgr.E03046, Eucgr.E03059, Eucgr.E03067, Eucgr.E03071, Eucgr.E03077, Eucgr.E03080, Eucgr.E03135, Eucgr.E03169, Eucgr.E03216, Eucgr.E03220, Eucgr.E03222, Eucgr.E03236, Eucgr.E03277, Eucgr.E03291, Eucgr.E03444, Eucgr.E03468,
Eucgr.E03472, Eucgr.E03639, Eucgr.E03666, Eucgr.E03715, Eucgr.E03792, Eucgr.E03857, Eucgr.E03950, Eucgr.E04002, Eucgr.E04077, Eucgr.E04191, Eucgr.E04284, Eucgr.E04321, Eucgr.E04325, Eucgr.E04362, Eucgr.F00038, Eucgr.F00114, Eucgr.F00187, Eucgr.F00233, Eucgr.F00401, Eucgr.F00446, Eucgr.F00477, Eucgr.F00512, Eucgr.F00518, Eucgr.F00533, Eucgr.F00674,
Eucgr.F00678, Eucgr.F00699, Eucgr.F00704, Eucgr.F00748, Eucgr.F00763, Eucgr.F00812, Eucgr.F00974, Eucgr.F01101, Eucgr.F01288, Eucgr.F01302, Eucgr.F01308, Eucgr.F01341, Eucgr.F01528, Eucgr.F01743, Eucgr.F01781, Eucgr.F01891, Eucgr.F02000, Eucgr.F02265, Eucgr.F02493, Eucgr.F02502, Eucgr.F02543, Eucgr.F02656, Eucgr.F02873, Eucgr.F02929, Eucgr.F03066,
Eucgr.F03085, Eucgr.F03098, Eucgr.F03138, Eucgr.F03174, Eucgr.F03207, Eucgr.F03210, Eucgr.F03218, Eucgr.F03245, Eucgr.F03318, Eucgr.F03370, Eucgr.F03371, Eucgr.F03400, Eucgr.F03492, Eucgr.F03499, Eucgr.F03517, Eucgr.F03566, Eucgr.F03611, Eucgr.F03625, Eucgr.F03628, Eucgr.F03665, Eucgr.F03667, Eucgr.F03693, Eucgr.F03742, Eucgr.F03816, Eucgr.F03837,
Eucgr.F03990, Eucgr.F03991, Eucgr.F04008, Eucgr.F04016, Eucgr.F04154, Eucgr.F04181, Eucgr.F04210, Eucgr.F04274, Eucgr.F04299, Eucgr.F04331, Eucgr.F04400, Eucgr.F04444, Eucgr.F04446, Eucgr.G00060, Eucgr.G00113, Eucgr.G00114, Eucgr.G00248, Eucgr.G00249, Eucgr.G00401, Eucgr.G00404, Eucgr.G00574, Eucgr.G00582, Eucgr.G00584, Eucgr.G00657, Eucgr.G00721,
Eucgr.G00799, Eucgr.G00845, Eucgr.G00918, Eucgr.G00920, Eucgr.G00931, Eucgr.G00950, Eucgr.G01094, Eucgr.G01133, Eucgr.G01134, Eucgr.G01143, Eucgr.G01152, Eucgr.G01229, Eucgr.G01232, Eucgr.G01441, Eucgr.G01860, Eucgr.G01881, Eucgr.G01884, Eucgr.G01890, Eucgr.G01930, Eucgr.G01939, Eucgr.G01959, Eucgr.G01979, Eucgr.G02011, Eucgr.G02088, Eucgr.G02186,
Eucgr.G02195, Eucgr.G02205, Eucgr.G02329, Eucgr.G02349, Eucgr.G02382, Eucgr.G02406, Eucgr.G02447, Eucgr.G02567, Eucgr.G02608, Eucgr.G02633, Eucgr.G02751, Eucgr.G02792, Eucgr.G02835, Eucgr.G03067, Eucgr.G03226, Eucgr.G03251, Eucgr.G03285, Eucgr.G03306, Eucgr.G03388, Eucgr.G03390, Eucgr.G03404, Eucgr.H00036, Eucgr.H00110, Eucgr.H00143, Eucgr.H00161,
Eucgr.H00196, Eucgr.H00324, Eucgr.H00332, Eucgr.H00360, Eucgr.H00496, Eucgr.H00598, Eucgr.H00610, Eucgr.H00620, Eucgr.H00732, Eucgr.H00770, Eucgr.H00801, Eucgr.H00890, Eucgr.H01000, Eucgr.H01018, Eucgr.H01023, Eucgr.H01161, Eucgr.H01186, Eucgr.H01191, Eucgr.H01225, Eucgr.H01278, Eucgr.H01363, Eucgr.H01369, Eucgr.H01411, Eucgr.H01514, Eucgr.H01666,
Eucgr.H01743, Eucgr.H01952, Eucgr.H02080, Eucgr.H02329, Eucgr.H02420, Eucgr.H02421, Eucgr.H02455, Eucgr.H02465, Eucgr.H02469, Eucgr.H02489, Eucgr.H02509, Eucgr.H02527, Eucgr.H02583, Eucgr.H02588, Eucgr.H02754, Eucgr.H02795, Eucgr.H02798, Eucgr.H02807, Eucgr.H02895, Eucgr.H02944, Eucgr.H02948, Eucgr.H02965, Eucgr.H02980, Eucgr.H02987, Eucgr.H03115,
Eucgr.H03195, Eucgr.H03437, Eucgr.H03650, Eucgr.H03657, Eucgr.H03701, Eucgr.H03820, Eucgr.H03836, Eucgr.H03884, Eucgr.H03902, Eucgr.H03911, Eucgr.H03938, Eucgr.H04074, Eucgr.H04079, Eucgr.H04128, Eucgr.H04159, Eucgr.H04173, Eucgr.H04218, Eucgr.H04246, Eucgr.H04367, Eucgr.H04403, Eucgr.H04437, Eucgr.H04500, Eucgr.H04587, Eucgr.H04617, Eucgr.H04669,
Eucgr.H04794, Eucgr.H04886, Eucgr.H04887, Eucgr.H04947, Eucgr.H04950, Eucgr.H04953, Eucgr.H04965, Eucgr.I00020, Eucgr.I00184, Eucgr.I00226, Eucgr.I00276, Eucgr.I00337, Eucgr.I00418, Eucgr.I00494, Eucgr.I00539, Eucgr.I00613, Eucgr.I00649, Eucgr.I00739, Eucgr.I00759, Eucgr.I00886, Eucgr.I00964, Eucgr.I01057, Eucgr.I01122, Eucgr.I01125, Eucgr.I01155,
Eucgr.I01201, Eucgr.I01240, Eucgr.I01256, Eucgr.I01431, Eucgr.I01531, Eucgr.I01650, Eucgr.I01657, Eucgr.I01723, Eucgr.I01724, Eucgr.I01757, Eucgr.I01797, Eucgr.I01869, Eucgr.I01888, Eucgr.I01927, Eucgr.I01947, Eucgr.I02023, Eucgr.I02212, Eucgr.I02255, Eucgr.I02305, Eucgr.I02402, Eucgr.I02458, Eucgr.I02535, Eucgr.I02586, Eucgr.I02607, Eucgr.I02724,
Eucgr.I02748, Eucgr.I02761, Eucgr.I02762, Eucgr.J00158, Eucgr.J00196, Eucgr.J00250, Eucgr.J00264, Eucgr.J00307, Eucgr.J00390, Eucgr.J00455, Eucgr.J00596, Eucgr.J00712, Eucgr.J00748, Eucgr.J00793, Eucgr.J00881, Eucgr.J00898, Eucgr.J00914, Eucgr.J00917, Eucgr.J00930, Eucgr.J01121, Eucgr.J01245, Eucgr.J01246, Eucgr.J01284, Eucgr.J01287, Eucgr.J01391,
Eucgr.J01432, Eucgr.J01459, Eucgr.J01463, Eucgr.J01552, Eucgr.J01563, Eucgr.J01570, Eucgr.J01575, Eucgr.J01577, Eucgr.J01579, Eucgr.J01744, Eucgr.J01851, Eucgr.J01852, Eucgr.J01925, Eucgr.J01946, Eucgr.J02001, Eucgr.J02139, Eucgr.J02140, Eucgr.J02143, Eucgr.J02253, Eucgr.J02382, Eucgr.J02399, Eucgr.J02427, Eucgr.J02501, Eucgr.J02812, Eucgr.J02814,
Eucgr.J02938, Eucgr.J03005, Eucgr.J03065, Eucgr.J03154, Eucgr.K00066, Eucgr.K00071, Eucgr.K00166, Eucgr.K00285, Eucgr.K00311, Eucgr.K00315, Eucgr.K00383, Eucgr.K00394, Eucgr.K00572, Eucgr.K00573, Eucgr.K00709, Eucgr.K00724, Eucgr.K00771, Eucgr.K00946, Eucgr.K01016, Eucgr.K01032, Eucgr.K01080, Eucgr.K01101, Eucgr.K01132, Eucgr.K01133, Eucgr.K01135,
Eucgr.K01234, Eucgr.K01237, Eucgr.K01336, Eucgr.K01337, Eucgr.K01340, Eucgr.K01354, Eucgr.K01376, Eucgr.K01396, Eucgr.K01417, Eucgr.K01535, Eucgr.K01583, Eucgr.K01588, Eucgr.K01884, Eucgr.K02003, Eucgr.K02227, Eucgr.K02349, Eucgr.K02382, Eucgr.K02392, Eucgr.K02397, Eucgr.K02408, Eucgr.K02462, Eucgr.K02678, Eucgr.K02688, Eucgr.K02799, Eucgr.K02833,
Eucgr.K02912, Eucgr.K02927, Eucgr.K02929, Eucgr.K02967, Eucgr.K02986, Eucgr.K03049, Eucgr.K03142, Eucgr.K03294, Eucgr.K03299, Eucgr.K03396, Eucgr.K03411, Eucgr.K03529, Eucgr.K03570, Eucgr.K03582, Eucgr.K03598, Eucgr.L00053, Eucgr.L00264, Eucgr.L00594, Eucgr.L00636, Eucgr.L00712, Eucgr.L00747, Eucgr.L00776, Eucgr.L01052, Eucgr.L01060, Eucgr.L01089,
Eucgr.L01295, Eucgr.L01362, Eucgr.L01439, Eucgr.L01544, Eucgr.L01628, Eucgr.L01661, Eucgr.L01705, Eucgr.L01707, Eucgr.L01879, Eucgr.L01909, Eucgr.L01964, Eucgr.L01982, Eucgr.L02012, Eucgr.L02088, Eucgr.L02096, Eucgr.L02117, Eucgr.L02141, Eucgr.L02150, Eucgr.L02457, Eucgr.L02548, Eucgr.L02551, Eucgr.L02710, Eucgr.L02804, Eucgr.L02947, Eucgr.L02971,
Eucgr.L03176, Eucgr.L03201, Eucgr.L03207, Eucgr.L03224, Eucgr.L03367, Eucgr.L03402, Eucgr.L03450, Eucgr.L03478, Eucgr.L03484, Eucgr.L03542, Eucgr.L03551, Eucgr.L03586, Eucgr.L03645

Regulon: Eucgr.A02718 targets
